Glycerol fermentation in Pseudocercospora musae

Class: Polyol metabolism. Proteins placed by automatic annotation (unreviewed entries).

Sub-pathway: glycerone phosphate from glycerol (oxidative route)
Step 2 of 2: glycerone kinase (EC 2.7.1.29); triokinase (EC 2.7.1.28). Genes: AC579_86 (A0A139IHA7), AC579_5890 (A0A139ITQ3)
  dihydroxyacetone + ATP = dihydroxyacetone phosphate + ADP + H(+) [RHEA:15773]
  D-glyceraldehyde + ATP = D-glyceraldehyde 3-phosphate + ADP + H(+) [RHEA:13941]
